Nucleotide Metabolism in Chryseobacterium frigidisoli DSM 26000
Subsystem of EMBL GEMs Chryseobacterium frigidisoli DSM 26000, a genome-scale metabolic model of Chryseobacterium frigidisoli DSM 26000. It holds 4 reactions and 4 genes.
The model file names no subsystems; reactions are grouped by the subsystem or pathway that their identifiers have in BiGG, VMH, KEGG or MetaCyc, so a group may be only a fragment of its pathway.

reaction | equation | compartment | EC | gene rule | PMID
Adenylate kinase (Inorganic triphosphate) | AMP + Inorganic triphosphate <-> ADP + Diphosphate | cytosol | 2.7.4.3 | WP_090078934.1 | -
CMP deaminase | CMP + H+ + H2O -> Ammonium + UMP | cytosol | 3.5.4.12 | WP_090081583.1 | -
CTP synthase  NH3 | ATP + Ammonium + UTP -> ADP + CTP + 2 H+ + Phosphate | cytosol | 6.3.4.2 | WP_090079514.1 | -
5-Methylcytosine aminohydrolase | H+ + H2O + 5-Methylcytosine <-> Ammonium + Thymine | cytosol | 3.5.4.1 | WP_090080721.1 | -

Genes: WP_090078934.1, WP_090081583.1, WP_090079514.1, WP_090080721.1